Transport, Outer Membrane Porin in Gluconacetobacter diazotrophicus PA1 5
Subsystem of EMBL GEMs Gluconacetobacter diazotrophicus PA1 5, a genome-scale metabolic model of Gluconacetobacter diazotrophicus PA1 5. It holds 83 reactions and 7 genes.
The model file names no subsystems; reactions are grouped by the subsystem or pathway that their identifiers have in BiGG, VMH, KEGG or MetaCyc, so a group may be only a fragment of its pathway.

1. D Glycerate 2 phosphate transport via diffusion extracellular to periplasm
   D-Glycerate 2-phosphate [extracellular space] ⇌ D-Glycerate 2-phosphate [periplasm]
   Genes: GDIA_RS00465 [WP_012225426_1]

2. 3 hydroxyphenylacetic acid transport via diffusion extracellular to periplasm
   3 Hydroxyphenylacetic acid [extracellular space] ⇌ 3 Hydroxyphenylacetic acid [periplasm]
   Genes: GDIA_RS12160 [WP_012222639_1] or GDIA_RS00465 [WP_012225426_1]

3. LalaDgluMdap (tripeptide) transport via diffusion (extracellular to periplasm)
   L-alanine-D-glutamate-meso-2,6-diaminoheptanedioate [extracellular space] ⇌ L-alanine-D-glutamate-meso-2,6-diaminoheptanedioate [periplasm]

4. 3 Phospho D glycerate transport via diffusion extracellular to periplasm
   3-Phospho-D-glycerate [extracellular space] ⇌ 3-Phospho-D-glycerate [periplasm]
   Genes: GDIA_RS00465 [WP_012225426_1]

5. LalaDgluMdapDala (pentapeptide) transport via diffusion (extracellular to periplasm)
   L-alanine-D-glutamate-meso-2,6-diaminoheptanedioate-D-alanine [extracellular space] ⇌ L-alanine-D-glutamate-meso-2,6-diaminoheptanedioate-D-alanine [periplasm]

6. Cisaconitat transport via diffusion extracellular to periplasm
   Cis-Aconitate [extracellular space] ⇌ Cis-Aconitate [periplasm]
   Genes: GDIA_RS00465 [WP_012225426_1]

7. Acetate transport via diffusion (extracellular to periplasm)
   Acetate [extracellular space] ⇌ Acetate [periplasm]
   Genes: pal [WP_012223565_1]

8. D-alanyl-D-alanine (DalaDala) transport via diffusion (extracellular to periplasm)
   D-Alanyl-D-alanine [extracellular space] ⇌ D-Alanyl-D-alanine [periplasm]

9. GlcNAc-anhMurNAc transport via diffusion (extracellular to periplasm)
   N-Acetyl-D-glucosamine(anhydrous)N-Acetylmuramic acid [extracellular space] ⇌ N-Acetyl-D-glucosamine(anhydrous)N-Acetylmuramic acid [periplasm]

10. Arsenite transport via diffusion (extracellular to periplasm)
   Arsenite [extracellular space] ⇌ Arsenite [periplasm]

11. L-aspartate transport via diffusion (extracellular to periplasm)
   L-Aspartate [extracellular space] ⇌ L-Aspartate [periplasm]

12. Butyrate transport via diffusion (extracellular to periplasm)
   Butyrate (n-C4:0) [extracellular space] ⇌ Butyrate (n-C4:0) [periplasm]
   Genes: pal [WP_012223565_1]

13. Calcium (Ca+2) transport via diffusion (extracellular to periplasm), EC 3.6.3.8
   Calcium [extracellular space] ⇌ Calcium [periplasm]
   Genes: pal [WP_012223565_1]

14. Cadmium (Cd+2) transport via diffusion (extracellular to periplasm)
   Cadmium [extracellular space] ⇌ Cadmium [periplasm]
   Genes: pal [WP_012223565_1]

15. L-Cysteinylglycine transport via diffusion (extracellular to periplasm)
   Cys-Gly [extracellular space] ⇌ Cys-Gly [periplasm]

16. Citrate transport via diffusion (extracellular to periplasm)
   Citrate [extracellular space] ⇌ Citrate [periplasm]

17. Cellobiose transport transport via diffusion extracellular to periplasm
   Cellobiose [extracellular space] ⇌ Cellobiose [periplasm]
   Genes: GDIA_RS12160 [WP_012222639_1] or GDIA_RS00465 [WP_012225426_1]

18. Cellobiose transport via permease
   Cellobiose [periplasm] → Cellobiose [cytosol]

19. Chloride (Cl-1) transport via diffusion (extracellular to periplasm)
   Chloride [extracellular space] ⇌ Chloride [periplasm]
   Genes: pal [WP_012223565_1]

20. CO2 transport via diffusion (extracellular to periplasm)
   CO2 [extracellular space] ⇌ CO2 [periplasm]
   Genes: pal [WP_012223565_1]

21. Cobalt (Co+2) transport via diffusion (extracellular to periplasm)
   Co2+ [extracellular space] ⇌ Co2+ [periplasm]
   Genes: pal [WP_012223565_1]

22. Copper (Cu+2) transport via diffusion (extracellular to periplasm)
   Cu2+ [extracellular space] ⇌ Cu2+ [periplasm]
   Genes: pal [WP_012223565_1]

23. Copper (Cu+1) transport via diffusion (extracellular to periplasm)
   Cu+ [extracellular space] ⇌ Cu+ [periplasm]
   Genes: pal [WP_012223565_1]

24. L-cysteine transport via diffusion (extracellular to periplasm)
   L-Cysteine [extracellular space] ⇌ L-Cysteine [periplasm]

25. D-Alanine transport via diffusion (extracellular to periplasm)
   D-Alanine [extracellular space] ⇌ D-Alanine [periplasm]

26. D-arabinose transport via diffusion (extracellular to periplasm)
   D Arabinose [extracellular space] ⇌ D Arabinose [periplasm]
   Genes: GDIA_RS12160 [WP_012222639_1] or GDIA_RS00465 [WP_012225426_1]

27. Deoxyribose transport via diffusion extracellular to periplasm
   Deoxyribose [extracellular space] ⇌ Deoxyribose [periplasm]
   Genes: GDIA_RS00465 [WP_012225426_1]

28. Ethanol transport via diffusion (extracellular to periplasm)
   Ethanol [extracellular space] ⇌ Ethanol [periplasm]
   Genes: pal [WP_012223565_1]

29. Iron (II) transport via diffusion (extracellular to periplasm)
   Fe2+ [extracellular space] ⇌ Fe2+ [periplasm]
   Genes: pal [WP_012223565_1]

30. Iron (III) transport via diffusion (extracellular to periplasm)
   Fe3+ [extracellular space] ⇌ Fe3+ [periplasm]
   Genes: pal [WP_012223565_1]

31. Formamide transport via diffusion extracellular to periplasm
   Formamide [extracellular space] ⇌ Formamide [periplasm]
   Genes: GDIA_RS00465 [WP_012225426_1]

32. Formate transport via diffusion (extracellular to periplasm)
   Formate [extracellular space] ⇌ Formate [periplasm]
   Genes: pal [WP_012223565_1]

33. Fumarate transport via diffusion (extracellular to periplasm)
   Fumarate [extracellular space] ⇌ Fumarate [periplasm]

34. Glycero-3-phosphoethanolamine transport via diffusion (extracellular to periplasm)
   Sn-Glycero-3-phosphoethanolamine [extracellular space] ⇌ Sn-Glycero-3-phosphoethanolamine [periplasm]

35. Beta D-galactose transport via diffusion (extracellular to periplasm)
   Beta D-Galactose [extracellular space] ⇌ Beta D-Galactose [periplasm]

36. D-galacturonate transport via diffusion (extracellular to periplasm)
   D-Galacturonate [extracellular space] ⇌ D-Galacturonate [periplasm]
   Genes: pal [WP_012223565_1]

37. Glucose transport via diffusion (extracellular to periplasm)
   D-Glucose [extracellular space] ⇌ D-Glucose [periplasm]
   Genes: GDIA_RS06195 [WP_012553669_1] or GDIA_RS09165 [WP_012553992_1]

38. D-glucuronat transport via diffusion (extracellular to periplasm)
   D-Glucuronate [extracellular space] ⇌ D-Glucuronate [periplasm]
   Genes: pal [WP_012223565_1]

39. Glyceraldehyde transport via diffusion (extracellular to periplasm)
   D-Glyceraldehyde [extracellular space] ⇌ D-Glyceraldehyde [periplasm]

40. Glycerol transport via diffusion (extracellular to periplasm)
   Glycerol [extracellular space] ⇌ Glycerol [periplasm]
   Genes: pal [WP_012223565_1] or GDIA_RS06195 [WP_012553669_1] or GDIA_RS09165 [WP_012553992_1]

41. H2O transport via diffusion (extracellular to periplasm)
   H2O [extracellular space] ⇌ H2O [periplasm]
   Genes: pal [WP_012223565_1] or GDIA_RS02050 [WP_012226014_1] or GDIA_RS07510 [WP_012553815_1] (can also be spontaneous)

42. Hydrogen transport via diffusion (extracellular to periplasm)
   H2 [extracellular space] ⇌ H2 [periplasm]
   Genes: pal [WP_012223565_1]

43. Proton transport via diffusion (extracellular to periplasm)
   H+ [extracellular space] ⇌ H+ [periplasm]
   Genes: pal [WP_012223565_1]

44. Hypoxanthine transport via diffusion (extracellular to periplasm)
   Hypoxanthine [extracellular space] ⇌ Hypoxanthine [periplasm]
   Genes: pal [WP_012223565_1]

45. Citrate transport via diffusion extracellular to periplasm
   Isocitrate [extracellular space] ⇌ Isocitrate [periplasm]
   Genes: GDIA_RS00465 [WP_012225426_1]

46. L-isoleucine transport via diffusion (extracellular to periplasm)
   L-Isoleucine [extracellular space] ⇌ L-Isoleucine [periplasm]
   Genes: pal [WP_012223565_1]

47. Potassium transport via diffusion (extracellular to periplasm)
   Potassium [extracellular space] ⇌ Potassium [periplasm]
   Genes: pal [WP_012223565_1]

48. L-leucine transport via diffusion (extracellular to periplasm)
   L-Leucine [extracellular space] ⇌ L-Leucine [periplasm]
   Genes: pal [WP_012223565_1]

49. L-lysine transport via diffusion (extracellular to periplasm)
   L-Lysine [extracellular space] ⇌ L-Lysine [periplasm]
   Genes: pal [WP_012223565_1]

50. D-Malate transport via diffusion (extracellular to periplasm)
   D-Malate [extracellular space] ⇌ D-Malate [periplasm]

51. Malate transport via diffusion (extracellular to periplasm)
   L-Malate [extracellular space] ⇌ L-Malate [periplasm]

52. Melibiose transport via diffusion (extracellular to periplasm)
   Melibiose [extracellular space] ⇌ Melibiose [periplasm]

53. Methanol transport via diffusion (extracellular to periplasm)
   Methanol [extracellular space] ⇌ Methanol [periplasm]
   Genes: pal [WP_012223565_1]

54. Magnesium (Mg+2) transport via diffusion (extracellular to periplasm)
   Magnesium [extracellular space] ⇌ Magnesium [periplasm]
   Genes: pal [WP_012223565_1]

55. Manganese (Mn+2) transport via diffusion (extracellular to periplasm)
   Mn2+ [extracellular space] ⇌ Mn2+ [periplasm]
   Genes: pal [WP_012223565_1]

56. Molybdate transport via diffusion (extracellular to periplasm)
   Molybdate [extracellular space] ⇌ Molybdate [periplasm]
   Genes: pal [WP_012223565_1]

57. Sodium transport via diffusion (extracellular to periplasm)
   Sodium [extracellular space] ⇌ Sodium [periplasm]
   Genes: pal [WP_012223565_1]

58. Ammonia transport via diffusion (extracellular to periplasm)
   Ammonium [extracellular space] ⇌ Ammonium [periplasm]
   Genes: pal [WP_012223565_1] (can also be spontaneous)

59. Nickel transport via diffusion (extracellular to periplasm)
   Nickel [extracellular space] ⇌ Nickel [periplasm]
   Genes: pal [WP_012223565_1]

60. Nitrite transport via diffusion (extracellular to periplasm)
   Nitrite [extracellular space] ⇌ Nitrite [periplasm]
   Genes: pal [WP_012223565_1]

61. Nitrate transport via diffusion (extracellular to periplasm)
   Nitrate [extracellular space] ⇌ Nitrate [periplasm]
   Genes: pal [WP_012223565_1]

62. Oxaloacetate transport via diffusion extracellular to periplasm, EC 5.3.2.2
   Oxaloacetate [extracellular space] ⇌ Oxaloacetate [periplasm]
   Genes: GDIA_RS00465 [WP_012225426_1]

63. Orotate transport via diffusion (extracellular to periplasm)
   Orotate [extracellular space] ⇌ Orotate [periplasm]

64. L-phenylalanine transport via diffusion (extracellular to periplasm)
   L-Phenylalanine [extracellular space] ⇌ L-Phenylalanine [periplasm]

65. Phosphate transport via diffusion (extracellular to periplasm)
   Phosphate [extracellular space] ⇌ Phosphate [periplasm]
   Genes: pal [WP_012223565_1]

66. Propionate transport via diffusion
   Propionate (n-C3:0) [extracellular space] ⇌ Propionate (n-C3:0) [periplasm]
   Genes: pal [WP_012223565_1]

67. Putrescine transport via diffusion (extracellular to periplasm)
   Putrescine [extracellular space] ⇌ Putrescine [periplasm]

68. Pyruvate transport via diffusion (extracellular to periplasm)
   Pyruvate [extracellular space] ⇌ Pyruvate [periplasm]
   Genes: pal [WP_012223565_1]

69. Raffinose transport transport via diffusion extracellular to periplasm
   Raffinose [extracellular space] ⇌ Raffinose [periplasm]
   Genes: GDIA_RS12160 [WP_012222639_1] or GDIA_RS00465 [WP_012225426_1]

70. Ribose transport via diffusion (extracellular to periplasm)
   D-Ribose [extracellular space] ⇌ D-Ribose [periplasm]

71. Shikimate transport via diffusion (extracellular to periplasm)
   Shikimate [extracellular space] ⇌ Shikimate [periplasm]

72. Sulfite transport via diffusion (extracellular to periplasm)
   Sulfite [extracellular space] ⇌ Sulfite [periplasm]
   Genes: pal [WP_012223565_1]

73. Sulfate transport via diffusion (extracellular to periplasm)
   Sulfate [extracellular space] ⇌ Sulfate [periplasm]
   Genes: pal [WP_012223565_1]

74. Succinate transport via diffusion (extracellular to periplasm)
   Succinate [extracellular space] ⇌ Succinate [periplasm]

75. D-tartrate transport via diffusion (extracellular to periplasm)
   D-tartrate [extracellular space] ⇌ D-tartrate [periplasm]

76. Taurine transport via diffusion (extracellular to periplasm)
   Taurine [extracellular space] ⇌ Taurine [periplasm]
   Genes: pal [WP_012223565_1]

77. Tetrathionate transport via diffusion extracellular to periplasm
   Tetrathionate [extracellular space] ⇌ Tetrathionate [periplasm]
   Genes: GDIA_RS00465 [WP_012225426_1]

78. Trehalose transport via diffusion (extracellular to periplasm)
   Trehalose [extracellular space] ⇌ Trehalose [periplasm]

79. L-tryptophan transport via diffusion (extracellular to periplasm)
   L-Tryptophan [extracellular space] ⇌ L-Tryptophan [periplasm]

80. Thiosulfate transport via diffusion (extracellular to periplasm)
   Thiosulfate [extracellular space] ⇌ Thiosulfate [periplasm]
   Genes: pal [WP_012223565_1]

81. L-valine transport via diffusion (extracellular to periplasm)
   L-Valine [extracellular space] ⇌ L-Valine [periplasm]
   Genes: pal [WP_012223565_1]

82. D-xylose transport via diffusion (extracellular to periplasm)
   D-Xylose [extracellular space] ⇌ D-Xylose [periplasm]

83. Zinc (Zn+2) transport via diffusion (extracellular to periplasm)
   Zinc [extracellular space] ⇌ Zinc [periplasm]
   Genes: pal [WP_012223565_1]

Genes: GDIA_RS00465, GDIA_RS12160, pal, GDIA_RS06195, GDIA_RS09165, GDIA_RS02050, GDIA_RS07510